Organism: Methanosphaera stadtmanae DSM 3091. Proteins placed by automatic annotation (unreviewed entries).

Member: dTDP-4-dehydrorhamnose 3,5-epimerase (EC 5.1.3.13). Genes: Msp_0539 (Q2NGW5)
  dTDP-4-dehydro-6-deoxy-alpha-D-glucose = dTDP-4-dehydro-beta-L-rhamnose [RHEA:16969]

Pathway: dTDP-L-rhamnose biosynthesis (carbohydrate biosynthesis) in Methanosphaera stadtmanae DSM 3091.
